Fatty acid degradation, peroxisome in Chaetoceros neogracilis
Subsystem of Chaetoceros_gracilis_photo (zimmermann-kogadeeva-group/Practical_Metabolic_modelling), a genome-scale metabolic model of Chaetoceros neogracilis. It holds 119 reactions and 8 genes.
The model file names no subsystems; reactions are grouped by the subsystem or pathway that their identifiers have in BiGG, VMH, KEGG or MetaCyc, so a group may be only a fragment of its pathway.

1. Acyl-CoA dehydrogenase (18:1(9Z)) (ACOADH181_9Z_m)
   FAD, oxidized + (9Z)-octadecenoyl-CoA -> FADH2, reduced + (2E,9Z)-octadecadienoyl-CoA  (cytosol)
   Genes: g7013_t1

2. Enoyl-CoA hydratase (18:2(2E,9Z)) (ECH182_2E9Z_m)
   H2O + (2E,9Z)-octadecadienoyl-CoA -> 3-hydroxy-(9Z)-octadecenoyl-CoA  (cytosol)
   Genes: g7699_t1 or g7884_t1

3. 3-hydroxacyl-CoA dehydrogenase (18:1 3-hydroxy-(9Z)) (HADH181_3H9Z_m)
   3-hydroxy-(9Z)-octadecenoyl-CoA + NAD+ -> 3-oxo-(9Z)-octadecenoyl-CoA + H+ + NADH  (cytosol)
   Genes: g6462_t1 or g7699_t1

4. Beta-ketoacyl CoA thiolase (18:1 3-oxo-(9Z)) (KAT181_3OXO9Z_m)
   3-oxo-(9Z)-octadecenoyl-CoA + CoA -> Acetyl-CoA + (7Z)-hexadecenoyl-CoA  (cytosol)
   Genes: g6385_t1

5. Acyl-CoA dehydrogenase (16:1(7Z)) (ACOADH161_7Z_m)
   FAD, oxidized + (7Z)-hexadecenoyl-CoA -> FADH2, reduced + (2E,7Z)-hexadecadienoyl-CoA  (cytosol)
   Genes: g7013_t1

6. Enoyl-CoA hydratase (16:2(2E,7Z)) (ECH162_2E7Z_m)
   H2O + (2E,7Z)-hexadecadienoyl-CoA -> 3-hydroxy-(7Z)-hexadecenoyl-CoA  (cytosol)
   Genes: g7699_t1 or g7884_t1

7. 3-hydroxacyl-CoA dehydrogenase (16:1 3-hydroxy-(7Z)) (HADH161_3H7Z_m)
   3-hydroxy-(7Z)-hexadecenoyl-CoA + NAD+ -> 3-oxo-(7Z)-hexadecenoyl-CoA + H+ + NADH  (cytosol)
   Genes: g6462_t1 or g7699_t1

8. Beta-ketoacyl CoA thiolase (16:1 3-oxo-(7Z)) (KAT161_3OXO7Z_m)
   3-oxo-(7Z)-hexadecenoyl-CoA + CoA -> Acetyl-CoA + (5Z)-tetradecenoyl-CoA  (cytosol)
   Genes: g6385_t1

9. Acyl-CoA dehydrogenase (14:1(5Z)) (ACOADH141_5Z_m)
   FAD, oxidized + (5Z)-tetradecenoyl-CoA -> FADH2, reduced + (2E,5Z)-tetradecadienoyl-CoA  (cytosol)
   Genes: g7013_t1

10. Enoyl-CoA hydratase (14:2(2E,5Z)) (ECH142_2E5Z_m)
   H2O + (2E,5Z)-tetradecadienoyl-CoA -> 3-hydroxy-(5Z)-tetradecenoyl-CoA  (cytosol)
   Genes: g7699_t1 or g7884_t1

11. 3-hydroxacyl-CoA dehydrogenase (14:1 3-hydroxy-(5Z)) (HADH141_3H5Z_m)
   3-hydroxy-(5Z)-tetradecenoyl-CoA + NAD+ -> 3-oxo-(5Z)-tetradecenoyl-CoA + H+ + NADH  (cytosol)
   Genes: g6462_t1 or g7699_t1

12. Beta-ketoacyl CoA thiolase (14:1 3-oxo-(5Z)) (KAT141_3OXO5Z_m)
   3-oxo-(5Z)-tetradecenoyl-CoA + CoA -> Acetyl-CoA + 3-dodecenoyl CoA  (cytosol)
   Genes: g6385_t1

13. Acyl-CoA dehydrogenase (18:2(9Z,12Z)) (ACOADH182_9Z12Z_m)
   FAD, oxidized + (9Z,12Z)-octadecadienoyl-CoA -> FADH2, reduced + (2E,9Z,12Z)-octadecatrienoyl-CoA  (cytosol)
   Genes: g7013_t1

14. Enoyl-CoA hydratase (18:3(2E,9Z,12Z)) (ECH183_2E9Z12Z_m)
   H2O + (2E,9Z,12Z)-octadecatrienoyl-CoA -> 3-hydroxy-(9Z,12Z)-octadecadienoyl-CoA  (cytosol)
   Genes: g7699_t1 or g7884_t1

15. 3-hydroxacyl-CoA dehydrogenase (18:2 3-hydroxy-(9Z,12Z)) (HADH182_3H9Z12Z_m)
   3-hydroxy-(9Z,12Z)-octadecadienoyl-CoA + NAD+ -> 3-oxo-(9Z,12Z)-octadecadienoyl-CoA + H+ + NADH  (cytosol)
   Genes: g6462_t1 or g7699_t1

16. Beta-ketoacyl CoA thiolase (18:2 3-oxo-(9Z,12Z)) (KAT182_3OXO9Z12Z_m)
   3-oxo-(9Z,12Z)-octadecadienoyl-CoA + CoA -> Acetyl-CoA + (7Z,10Z)-hexadecadienoyl-CoA  (cytosol)
   Genes: g6385_t1

17. Acyl-CoA dehydrogenase (16:2(7Z,10Z)) (ACOADH162_7Z10Z_m)
   FAD, oxidized + (7Z,10Z)-hexadecadienoyl-CoA -> FADH2, reduced + (2E,7Z,10Z)-hexadecatrienoyl-CoA  (cytosol)
   Genes: g7013_t1

18. 3-hydroxacyl-CoA dehydrogenase (16:2 3-hydroxy-(7Z,10Z)) (HADH162_3H7Z10Z_m)
   3-hydroxy-(7Z,10Z)-hexadecadienoyl-CoA + NAD+ -> 3-oxo-(7Z,10Z)-hexadecadienoyl-CoA + H+ + NADH  (cytosol)
   Genes: g6462_t1 or g7699_t1

19. Acyl-CoA dehydrogenase (14:2(5Z,8Z)) (ACOADH142_5Z8Z_m)
   FAD, oxidized + (5Z,8Z)-tetradecadienoyl-CoA -> FADH2, reduced + (2E,5Z,8Z)-tetradecatrienoyl-CoA  (cytosol)
   Genes: g7013_t1

20. 3-hydroxacyl-CoA dehydrogenase (14:2 3-hydroxy-(5Z,8Z)) (HADH142_3H5Z8Z_m)
   3-hydroxy-(5Z,8Z)-tetradecadienoyl-CoA + NAD+ -> 3-oxo-(5Z,8Z)-tetradecadienoyl-CoA + H+ + NADH  (cytosol)
   Genes: g6462_t1 or g7699_t1

21. Beta-ketoacyl CoA thiolase (14:2 3-oxo-(5Z,8Z)) (KAT142_3OXO5Z8Z_m)
   3-oxo-(5Z,8Z)-tetradecadienoyl-CoA + CoA -> Acetyl-CoA + (3Z,6Z)-dodecadienoyl-CoA  (cytosol)
   Genes: g6385_t1

22. 3-hydroxacyl-CoA dehydrogenase (12:1 3-hydroxy-(6Z)) (HADH121_3H6Z_m)
   3-hydroxy-(6Z)-dodecenoyl-CoA + NAD+ -> 3-oxo-(6Z)-dodecenoyl-CoA + H+ + NADH  (cytosol)
   Genes: g6462_t1 or g7699_t1

23. Beta-ketoacyl CoA thiolase (12:1 3-oxo-(6Z)) (KAT121_3OXO6Z_m)
   3-oxo-(6Z)-dodecenoyl-CoA + CoA -> Acetyl-CoA + (4Z)-decenoyl-CoA  (cytosol)
   Genes: g6385_t1

24. 2,4-dienoyl-CoA reductase (NADPH) (10:2(2E,4Z)) (DECOAR102_2E4Z_m)
   (2E,4Z)-decadienoyl-CoA + H+ + NADPH -> (3E)-decenoyl-CoA + NADP+  (cytosol)
   Genes: g908_t1

25. Acyl-CoA dehydrogenase (18:3(6Z,9Z,12Z)) (ACOADH183_6Z9Z12Z_m)
   FAD, oxidized + (6Z,9Z,12Z)-octadecatrienoyl-CoA -> (2E,6Z,9Z,12Z)-octadecatetraenoyl-CoA + FADH2, reduced  (cytosol)
   Genes: g7013_t1

26. Enoyl-CoA hydratase (18:4(2E,6Z,9Z,12Z)) (ECH184_2E6Z9Z12Z_m)
   (2E,6Z,9Z,12Z)-octadecatetraenoyl-CoA + H2O -> 3-hydroxy-(6Z,9Z,12Z)-octadecatrienoyl-CoA  (cytosol)
   Genes: g7699_t1 or g7884_t1

27. 3-hydroxacyl-CoA dehydrogenase (18:3 3-hydroxy-(6Z,9Z,12Z)) (HADH183_3H6Z9Z12Z_m)
   3-hydroxy-(6Z,9Z,12Z)-octadecatrienoyl-CoA + NAD+ -> 3-oxo-(6Z,9Z,12Z)-octadecatrienoyl-CoA + H+ + NADH  (cytosol)
   Genes: g6462_t1 or g7699_t1

28. Acyl-CoA dehydrogenase (16:3(4Z,7Z,10Z)) (ACOADH163_4Z7Z10Z_m)
   FAD, oxidized + (4Z,7Z,10Z)-hexadecatrienoyl-CoA -> FADH2, reduced + (2E,4Z,7Z,10Z)-hexadecatetraenoyl-CoA  (cytosol)
   Genes: g7013_t1

29. 2,4-dienoyl-CoA reductase (NADPH) (16:4(2E,4Z,7Z,10Z)) (DECOAR164_2E4Z7Z10Z_m)
   H+ + (2E,4Z,7Z,10Z)-hexadecatetraenoyl-CoA + NADPH -> (3E,7Z,10Z)-hexadecatrienoyl-CoA + NADP+  (cytosol)
   Genes: g908_t1

30. Delta-3(Z)-Delta-2(E)-enoyl-CoA isomerase (16:3(3E,7Z,10Z)) (ECOAI163_3E7Z10Z_m)
   (3E,7Z,10Z)-hexadecatrienoyl-CoA -> (2E,7Z,10Z)-hexadecatrienoyl-CoA  (cytosol)
   Genes: g2240_t1 or g5741_t1

31. Acyl-CoA dehydrogenase (18:3(9Z,12Z,15Z)) (ACOADH183_9Z12Z15Z_m)
   FAD, oxidized + (9Z,12Z,15Z)-octadecatrienoyl-CoA -> FADH2, reduced + (2E,9Z,12Z,15Z)-octadecatetraenoyl-CoA  (cytosol)
   Genes: g7013_t1

32. Enoyl-CoA hydratase (18:4(2E,9Z,12Z,15Z)) (ECH184_2E9Z12Z15Z_m)
   H2O + (2E,9Z,12Z,15Z)-octadecatetraenoyl-CoA -> 3-hydroxy-(9Z,12Z,15Z)-octadecatrienoyl-CoA  (cytosol)
   Genes: g7699_t1 or g7884_t1

33. 3-hydroxacyl-CoA dehydrogenase (18:3 3-hydroxy-(9Z,12Z,15Z)) (HADH183_3H9Z12Z15Z_m)
   3-hydroxy-(9Z,12Z,15Z)-octadecatrienoyl-CoA + NAD+ -> 3-oxo-(9Z,12Z,15Z)-octadecatrienoyl-CoA + H+ + NADH  (cytosol)
   Genes: g6462_t1 or g7699_t1

34. Beta-ketoacyl CoA thiolase (18:3 3-oxo-(9Z,12Z,15Z)) (KAT183_3OXO9Z12Z15Z_m)
   3-oxo-(9Z,12Z,15Z)-octadecatrienoyl-CoA + CoA -> Acetyl-CoA + (7Z,10Z,13Z)-hexadecatrienoyl-CoA  (cytosol)
   Genes: g6385_t1

35. Acyl-CoA dehydrogenase (16:3(7Z,10Z,13Z)) (ACOADH163_7Z10Z13Z_m)
   FAD, oxidized + (7Z,10Z,13Z)-hexadecatrienoyl-CoA -> FADH2, reduced + (2E,7Z,10Z,13Z)-hexadecatetraenoyl-CoA  (cytosol)
   Genes: g7013_t1

36. Enoyl-CoA hydratase (16:4(2E,7Z,10Z,13Z)) (ECH164_2E7Z10Z13Z_m)
   H2O + (2E,7Z,10Z,13Z)-hexadecatetraenoyl-CoA -> 3-hydroxy-(7Z,10Z,13Z)-hexadecatrienoyl-CoA  (cytosol)
   Genes: g7699_t1 or g7884_t1

37. Beta-ketoacyl CoA thiolase (16:3 3-oxo-(7Z,10Z,13Z)) (KAT163_3OXO7Z10Z13Z_m)
   3-oxo-(7Z,10Z,13Z)-hexadecatrienoyl-CoA + CoA -> Acetyl-CoA + (5Z,8Z,11Z)-tetradecatrienoyl-CoA  (cytosol)
   Genes: g6385_t1

38. Acyl-CoA dehydrogenase (14:3(5Z,8Z,11Z)) (ACOADH143_5Z8Z11Z_m)
   FAD, oxidized + (5Z,8Z,11Z)-tetradecatrienoyl-CoA -> FADH2, reduced + (2E,5Z,8Z,11Z)-tetradecatetraenoyl-CoA  (cytosol)
   Genes: g7013_t1

39. Enoyl-CoA hydratase (14:4(2E,5Z,8Z,11Z)) (ECH144_2E5Z8Z11Z_m)
   H2O + (2E,5Z,8Z,11Z)-tetradecatetraenoyl-CoA -> 3-hydroxy-(5Z,8Z,11Z)-tetradecatrienoyl-CoA  (cytosol)
   Genes: g7699_t1 or g7884_t1

40. Beta-ketoacyl CoA thiolase (14:3 3-oxo-(5Z,8Z,11Z)) (KAT143_3OXO5Z8Z11Z_m)
   3-oxo-(5Z,8Z,11Z)-tetradecatrienoyl-CoA + CoA -> Acetyl-CoA + (3Z,6Z,9Z)-dodecatrienoyl-CoA  (cytosol)
   Genes: g6385_t1

41. Delta-3(Z)-Delta-2(E)-enoyl-CoA isomerase (12:3(3Z,6Z,9Z)) (ECOAI123_3Z6Z9Z_m)
   (3Z,6Z,9Z)-dodecatrienoyl-CoA -> (2E,6Z,9Z)-dodecatrienoyl-CoA  (cytosol)
   Genes: g2240_t1

42. Beta-ketoacyl CoA thiolase (12:2 3-oxo-(6Z,9Z)) (KAT122_3OXO6Z9Z_m)
   3-oxo-(6Z,9Z)-dodecadienoyl-CoA + CoA -> Acetyl-CoA + (4Z,7Z)-decadienoyl-CoA  (cytosol)
   Genes: g6385_t1

43. Acyl-CoA dehydrogenase (10:2(4Z,7Z)) (ACOADH102_4Z7Z_m)
   (4Z,7Z)-decadienoyl-CoA + FAD, oxidized -> (2E,4Z,7Z)-decatrienoyl-CoA + FADH2, reduced  (cytosol)
   Genes: g7013_t1

44. 2,4-dienoyl-CoA reductase (NADPH) (10:3(2E,4Z,7Z)) (DECOAR103_2E4Z7Z_m)
   (2E,4Z,7Z)-decatrienoyl-CoA + H+ + NADPH -> (3E,7Z)-decadienoyl-CoA + NADP+  (cytosol)
   Genes: g908_t1

45. Delta-3(Z)-Delta-2(E)-enoyl-CoA isomerase (10:2(3E,7Z)) (ECOAI102_3E7Z_m)
   (3E,7Z)-decadienoyl-CoA -> (2E,7Z)-decadienoyl-CoA  (cytosol)
   Genes: g2240_t1 or g5741_t1

46. 3-hydroxacyl-CoA dehydrogenase (10:1 3-hydroxy-(7Z)) (HADH101_3H7Z_m)
   3-hydroxy-(7Z)-decenoyl-CoA + NAD+ -> 3-oxo-(7Z)-decenoyl-CoA + H+ + NADH  (cytosol)
   Genes: g6462_t1 or g7699_t1

47. Beta-ketoacyl CoA thiolase (10:1 3-oxo-(7Z)) (KAT101_3OXO7Z_m)
   3-oxo-(7Z)-decenoyl-CoA + CoA -> Acetyl-CoA + (5Z)-octenoyl-CoA  (cytosol)
   Genes: g6385_t1

48. Acyl-CoA dehydrogenase (8:1(5Z)) (ACOADH81_5Z_m)
   FAD, oxidized + (5Z)-octenoyl-CoA -> FADH2, reduced + (2E,5Z)-octadienoyl-CoA  (cytosol)
   Genes: g7013_t1

49. Enoyl-CoA hydratase (8:2(2E,5Z)) (ECH82_2E5Z_m)
   H2O + (2E,5Z)-octadienoyl-CoA -> 3-hydroxy-(5Z)-octenoyl-CoA  (cytosol)
   Genes: g7699_t1 or g7884_t1

50. 3-hydroxacyl-CoA dehydrogenase (8:1 3-hydroxy-(5Z)) (HADH81_3H5Z_m)
   3-hydroxy-(5Z)-octenoyl-CoA + NAD+ -> 3-oxo-(5Z)-octenoyl-CoA + H+ + NADH  (cytosol)
   Genes: g6462_t1 or g7699_t1

51. Beta-ketoacyl CoA thiolase (8:1 3-oxo-(5Z)) (KAT81_3OXO5Z_m)
   3-oxo-(5Z)-octenoyl-CoA + CoA -> Acetyl-CoA + (3Z)-hexenoyl-CoA  (cytosol)
   Genes: g6385_t1

52. Delta-3(Z)-Delta-2(E)-enoyl-CoA isomerase (6:1(3Z)) (ECOAI61_3Z_m)
   (3Z)-hexenoyl-CoA -> Trans-Hex-2-enoyl-CoA  (cytosol)
   Genes: g2240_t1

53. Acyl-CoA dehydrogenase (16:1(9Z)) (ACOADH161_9Z_m)
   FAD, oxidized + (9Z)-hexadecenoyl-CoA -> FADH2, reduced + (2E,9Z)-hexadecadienoyl-CoA  (cytosol)
   Genes: g7013_t1

54. Enoyl-CoA hydratase (16:2(2E,9Z)) (ECH162_2E9Z_m)
   H2O + (2E,9Z)-hexadecadienoyl-CoA -> 3-hydroxy-(9Z)-hexadecenoyl-CoA  (cytosol)
   Genes: g7699_t1 or g7884_t1

55. 3-hydroxacyl-CoA dehydrogenase (16:1 3-hydroxy-(9Z)) (HADH161_3H9Z_m)
   3-hydroxy-(9Z)-hexadecenoyl-CoA + NAD+ -> 3-oxo-(9Z)-hexadecenoyl-CoA + H+ + NADH  (cytosol)
   Genes: g6462_t1 or g7699_t1

56. Beta-ketoacyl CoA thiolase (16:1 3-oxo-(9Z)) (KAT161_3OXO9Z_m)
   3-oxo-(9Z)-hexadecenoyl-CoA + CoA -> Acetyl-CoA + (7Z)-tetradecenoyl-CoA  (cytosol)
   Genes: g6385_t1

57. Acyl-CoA dehydrogenase (14:1(7Z)) (ACOADH141_7Z_m)
   FAD, oxidized + (7Z)-tetradecenoyl-CoA -> FADH2, reduced + (2E,7Z)-tetradecadienoyl-CoA  (cytosol)
   Genes: g7013_t1

58. Enoyl-CoA hydratase (14:2(2E,7Z)) (ECH142_2E7Z_m)
   H2O + (2E,7Z)-tetradecadienoyl-CoA -> 3-hydroxy-(7Z)-tetradecenoyl-CoA  (cytosol)
   Genes: g7699_t1 or g7884_t1

59. 3-hydroxacyl-CoA dehydrogenase (14:1 3-hydroxy-(7Z)) (HADH141_3H7Z_m)
   3-hydroxy-(7Z)-tetradecenoyl-CoA + NAD+ -> 3-oxo-(7Z)-tetradecenoyl-CoA + H+ + NADH  (cytosol)
   Genes: g6462_t1 or g7699_t1

60. Beta-ketoacyl CoA thiolase (14:1 3-oxo-(7Z)) (KAT141_3OXO7Z_m)
   3-oxo-(7Z)-tetradecenoyl-CoA + CoA -> Acetyl-CoA + (5Z)-dodecenoyl-CoA  (cytosol)
   Genes: g6385_t1

61. Acyl-CoA dehydrogenase (12:1(5Z)) (ACOADH121_5Z_m)
   (5Z)-dodecenoyl-CoA + FAD, oxidized -> (2E,5Z)-dodecadienoyl-CoA + FADH2, reduced  (cytosol)
   Genes: g7013_t1

62. Enoyl-CoA hydratase (12:2(2E,5Z)) (ECH122_2E5Z_m)
   (2E,5Z)-dodecadienoyl-CoA + H2O -> 3-hydroxy-(5Z)-dodecenoyl-CoA  (cytosol)
   Genes: g7699_t1 or g7884_t1

63. 3-hydroxacyl-CoA dehydrogenase (12:1 3-hydroxy-(5Z)) (HADH121_3H5Z_m)
   3-hydroxy-(5Z)-dodecenoyl-CoA + NAD+ -> 3-oxo-(5Z)-dodecenoyl-CoA + H+ + NADH  (cytosol)
   Genes: g6462_t1 or g7699_t1

64. Beta-ketoacyl CoA thiolase (12:1 3-oxo-(5Z)) (KAT121_3OXO5Z_m)
   3-oxo-(5Z)-dodecenoyl-CoA + CoA -> Acetyl-CoA + (3Z)-decenoyl-CoA  (cytosol)
   Genes: g6385_t1

65. Delta-3(Z)-Delta-2(E)-enoyl-CoA isomerase (10:1(3Z)) (ECOAI101_3Z_m)
   (3Z)-decenoyl-CoA -> Trans-Dec-2-enoyl-CoA  (cytosol)
   Genes: g2240_t1

66. Acyl-CoA dehydrogenase (16:2(9Z,12Z)) (ACOADH162_9Z12Z_m)
   FAD, oxidized + (9Z,12Z)-hexadecadienyl-CoA -> FADH2, reduced + (2E,9Z,12Z)-hexadecatrienoyl-CoA  (cytosol)
   Genes: g7013_t1

67. Enoyl-CoA hydratase (16:3(2E,9Z,12Z)) (ECH163_2E9Z12Z_m)
   H2O + (2E,9Z,12Z)-hexadecatrienoyl-CoA -> 3-hydroxy-(9Z,12Z)-hexadecadienoyl-CoA  (cytosol)
   Genes: g7699_t1 or g7884_t1

68. 3-hydroxacyl-CoA dehydrogenase (16:2 3-hydroxy-(9Z,12Z)) (HADH162_3H9Z12Z_m)
   3-hydroxy-(9Z,12Z)-hexadecadienoyl-CoA + NAD+ -> 3-oxo-(9Z,12Z)-hexadecadienoyl-CoA + H+ + NADH  (cytosol)
   Genes: g6462_t1 or g7699_t1

69. Beta-ketoacyl CoA thiolase (16:2 3-oxo-(9Z,12Z)) (KAT162_3OXO9Z12Z_m)
   3-oxo-(9Z,12Z)-hexadecadienoyl-CoA + CoA -> Acetyl-CoA + (7Z,10Z)-tetradecadienoyl-CoA  (cytosol)
   Genes: g6385_t1

70. Acyl-CoA dehydrogenase (14:2(7Z,10Z)) (ACOADH142_7Z10Z_m)
   FAD, oxidized + (7Z,10Z)-tetradecadienoyl-CoA -> FADH2, reduced + (2E,7Z,10Z)-tetradecatrienoyl-CoA  (cytosol)
   Genes: g7013_t1

71. Enoyl-CoA hydratase (14:3(2E,7Z,10Z)) (ECH143_2E7Z10Z_m)
   H2O + (2E,7Z,10Z)-tetradecatrienoyl-CoA -> 3-hydroxy-(7Z,10Z)-tetradecadienoyl-CoA  (cytosol)
   Genes: g7699_t1 or g7884_t1

72. 3-hydroxacyl-CoA dehydrogenase (14:2 3-hydroxy-(7Z,10Z)) (HADH142_3H7Z10Z_m)
   3-hydroxy-(7Z,10Z)-tetradecadienoyl-CoA + NAD+ -> 3-oxo-(7Z,10Z)-tetradecadienoyl-CoA + H+ + NADH  (cytosol)
   Genes: g6462_t1 or g7699_t1

73. Beta-ketoacyl CoA thiolase (14:2 3-oxo-(7Z,10Z)) (KAT142_3OXO7Z10Z_m)
   3-oxo-(7Z,10Z)-tetradecadienoyl-CoA + CoA -> Acetyl-CoA + (5Z,8Z)-dodecadienoyl-CoA  (cytosol)
   Genes: g6385_t1

74. Acyl-CoA dehydrogenase (12:2(5Z,8Z)) (ACOADH122_5Z8Z_m)
   (5Z,8Z)-dodecadienoyl-CoA + FAD, oxidized -> (2E,5Z,8Z)-dodecatrienoyl-CoA + FADH2, reduced  (cytosol)
   Genes: g7013_t1

75. Enoyl-CoA hydratase (12:3(2E,5Z,8Z)) (ECH123_2E5Z8Z_m)
   (2E,5Z,8Z)-dodecatrienoyl-CoA + H2O -> 3-hydroxy-(5Z,8Z)-dodecadienoyl-CoA  (cytosol)
   Genes: g7699_t1 or g7884_t1

76. 3-hydroxacyl-CoA dehydrogenase (12:2 3-hydroxy-(5Z,8Z)) (HADH122_3H5Z8Z_m)
   3-hydroxy-(5Z,8Z)-dodecadienoyl-CoA + NAD+ -> 3-oxo-(5Z,8Z)-dodecadienoyl-CoA + H+ + NADH  (cytosol)
   Genes: g6462_t1 or g7699_t1

77. Beta-ketoacyl CoA thiolase (12:2 3-oxo-(5Z,8Z)) (KAT122_3OXO5Z8Z_m)
   3-oxo-(5Z,8Z)-dodecadienoyl-CoA + CoA -> Acetyl-CoA + (3Z,6Z)-decadienoyl-CoA  (cytosol)
   Genes: g6385_t1

78. Delta-3(Z)-Delta-2(E)-enoyl-CoA isomerase (10:2(3Z,6Z)) (ECOAI102_3Z6Z_m)
   (3Z,6Z)-decadienoyl-CoA -> (2E,6Z)-decadienoyl-CoA  (cytosol)
   Genes: g2240_t1

79. Enoyl-CoA hydratase (10:2(2E,6Z)) (ECH102_2E6Z_m)
   (2E,6Z)-decadienoyl-CoA + H2O -> 3-hydroxy-(6Z)-decenoyl-CoA  (cytosol)
   Genes: g7699_t1 or g7884_t1

80. 3-hydroxacyl-CoA dehydrogenase (10:1 3-hydroxy-(6Z)) (HADH101_3H6Z_m)
   3-hydroxy-(6Z)-decenoyl-CoA + NAD+ -> 3-oxo-(6Z)-decenoyl-CoA + H+ + NADH  (cytosol)
   Genes: g6462_t1 or g7699_t1

81. Beta-ketoacyl CoA thiolase (10:1 3-oxo-(6Z)) (KAT101_3OXO6Z_m)
   3-oxo-(6Z)-decenoyl-CoA + CoA -> Acetyl-CoA + (4Z)-octenoyl-CoA  (cytosol)
   Genes: g6385_t1

82. Acyl-CoA dehydrogenase (8:1(4Z)) (ACOADH81_4Z_m)
   FAD, oxidized + (4Z)-octenoyl-CoA -> FADH2, reduced + (2E,4Z)-octadienoyl-CoA  (cytosol)
   Genes: g7013_t1

83. 2,4-dienoyl-CoA reductase (NADPH) (8:2(2E,4Z)) (DECOAR82_2E4Z_m)
   H+ + NADPH + (2E,4Z)-octadienoyl-CoA -> NADP+ + (3E)-octenoyl-CoA  (cytosol)
   Genes: g908_t1

84. Delta-3(Z)-Delta-2(E)-enoyl-CoA isomerase (8:1(3E)) (ECOAI81_3E_m)
   (3E)-octenoyl-CoA -> Trans-Oct-2-enoyl-CoA  (cytosol)
   Genes: g2240_t1 or g5741_t1

85. Acyl-CoA dehydrogenase (16:3(6Z,9Z,12Z)) (ACOADH163_6Z9Z12Z_m)
   FAD, oxidized + (6Z,9Z,12Z)-hexadecatrienoyl-CoA (C16:3) -> FADH2, reduced + (2E,6Z,9Z,12Z)-hexadecatetraenoyl-CoA  (cytosol)
   Genes: g7013_t1

86. Enoyl-CoA hydratase (16:4(2E,6Z,9Z,12Z)) (ECH164_2E6Z9Z12Z_m)
   H2O + (2E,6Z,9Z,12Z)-hexadecatetraenoyl-CoA -> 3-hydroxy-(6Z,9Z,12Z)-hexadecatrienoyl-CoA  (cytosol)
   Genes: g7699_t1 or g7884_t1

87. 3-hydroxacyl-CoA dehydrogenase (16:3 3-hydroxy-(6Z,9Z,12Z)) (HADH163_3H6Z9Z12Z_m)
   3-hydroxy-(6Z,9Z,12Z)-hexadecatrienoyl-CoA + NAD+ -> 3-oxo-(6Z,9Z,12Z)-hexadecatrienoyl-CoA + H+ + NADH  (cytosol)
   Genes: g6462_t1 or g7699_t1

88. Beta-ketoacyl CoA thiolase (16:3 3-oxo-(6Z,9Z,12Z)) (KAT163_3OXO6Z9Z12Z_m)
   3-oxo-(6Z,9Z,12Z)-hexadecatrienoyl-CoA + CoA -> Acetyl-CoA + (4Z,7Z,10Z)-tetradecatrienoyl-CoA  (cytosol)
   Genes: g6385_t1

89. Acyl-CoA dehydrogenase (14:3(4Z,7Z,10Z)) (ACOADH143_4Z7Z10Z_m)
   FAD, oxidized + (4Z,7Z,10Z)-tetradecatrienoyl-CoA -> FADH2, reduced + (2E,4Z,7Z,10Z)-tetradecatetraenoyl-CoA  (cytosol)
   Genes: g7013_t1

90. 2,4-dienoyl-CoA reductase (NADPH) (14:4(2E,4Z,7Z,10Z)) (DECOAR144_2E4Z7Z10Z_m)
   H+ + NADPH + (2E,4Z,7Z,10Z)-tetradecatetraenoyl-CoA -> NADP+ + (3E,7Z,10Z)-tetradecatrienoyl-CoA  (cytosol)
   Genes: g908_t1

91. Delta-3(Z)-Delta-2(E)-enoyl-CoA isomerase (14:3(3E,7Z,10Z)) (ECOAI143_3E7Z10Z_m)
   (3E,7Z,10Z)-tetradecatrienoyl-CoA -> (2E,7Z,10Z)-tetradecatrienoyl-CoA  (cytosol)
   Genes: g2240_t1 or g5741_t1

92. Acyl-CoA dehydrogenase (16:4(6Z,9Z,12Z,15Z)) (ACOADH164_6Z9Z12Z15Z_m)
   FAD, oxidized + (6Z,9Z,12Z,15Z)-hexadecatetraenoyl-CoA (C16:4) -> FADH2, reduced + (2E,6Z,9Z,12Z,15Z)-hexadecapentaenoyl-CoA  (cytosol)
   Genes: g7013_t1

93. Enoyl-CoA hydratase (16:5(2E,6Z,9Z,12Z,15Z)) (ECH165_2E6Z9Z12Z15Z_m)
   H2O + (2E,6Z,9Z,12Z,15Z)-hexadecapentaenoyl-CoA -> 3-hydroxy-(6Z,9Z,12Z,15Z)-hexadecatetraenoyl-CoA  (cytosol)
   Genes: g7699_t1 or g7884_t1

94. 3-hydroxacyl-CoA dehydrogenase (16:4 3-hydroxy-(6Z,9Z,12Z,15Z)) (HADH164_3H6Z9Z12Z15Z_m)
   3-hydroxy-(6Z,9Z,12Z,15Z)-hexadecatetraenoyl-CoA + NAD+ -> 3-oxo-(6Z,9Z,12Z,15Z)-hexadecatetraenoyl-CoA + H+ + NADH  (cytosol)
   Genes: g6462_t1 or g7699_t1

95. Beta-ketoacyl CoA thiolase (16:4 3-oxo-(6Z,9Z,12Z,15Z)) (KAT164_3OXO6Z9Z12Z15Z_m)
   3-oxo-(6Z,9Z,12Z,15Z)-hexadecatetraenoyl-CoA + CoA -> Acetyl-CoA + (4Z,7Z,10Z,13Z)-tetradecatetraenoyl-CoA  (cytosol)
   Genes: g6385_t1

96. Acyl-CoA dehydrogenase (14:4(4Z,7Z,10Z,13Z)) (ACOADH144_4Z7Z10Z13Z_m)
   FAD, oxidized + (4Z,7Z,10Z,13Z)-tetradecatetraenoyl-CoA -> FADH2, reduced + (2E,4Z,7Z,10Z,13Z)-tetradecapentaenoyl-CoA  (cytosol)
   Genes: g7013_t1

97. 2,4-dienoyl-CoA reductase (NADPH) (14:5(2E,4Z,7Z,10Z,13Z)) (DECOAR145_2E4Z7Z10Z13Z_m)
   H+ + NADPH + (2E,4Z,7Z,10Z,13Z)-tetradecapentaenoyl-CoA -> NADP+ + (3E,7Z,10Z,13Z)-tetradecatetraenoyl-CoA  (cytosol)
   Genes: g908_t1

98. Delta-3(Z)-Delta-2(E)-enoyl-CoA isomerase (14:4(3E,7Z,10Z,13Z)) (ECOAI144_3E7Z10Z13Z_m)
   (3E,7Z,10Z,13Z)-tetradecatetraenoyl-CoA -> (2E,7Z,10Z,13Z)-tetradecatetraenoyl-CoA  (cytosol)
   Genes: g2240_t1 or g5741_t1

99. Enoyl-CoA hydratase (14:4(2E,7Z,10Z,13Z)) (ECH144_2E7Z10Z13Z_m)
   H2O + (2E,7Z,10Z,13Z)-tetradecatetraenoyl-CoA -> 3-hydroxy-(7Z,10Z,13Z)-tetradecatrienoyl-CoA  (cytosol)
   Genes: g7699_t1 or g7884_t1

100. 3-hydroxacyl-CoA dehydrogenase (14:3 3-hydroxy-(7Z,10Z,13Z)) (HADH143_3H7Z10Z13Z_m)
   3-hydroxy-(7Z,10Z,13Z)-tetradecatrienoyl-CoA + NAD+ -> 3-oxo-(7Z,10Z,13Z)-tetradecatrienoyl-CoA + H+ + NADH  (cytosol)
   Genes: g6462_t1 or g7699_t1

101. Beta-ketoacyl CoA thiolase (14:3 3-oxo-(7Z,10Z,13Z)) (KAT143_3OXO7Z10Z13Z_m)
   3-oxo-(7Z,10Z,13Z)-tetradecatrienoyl-CoA + CoA -> Acetyl-CoA + (5Z,8Z,11Z)-dodecatrienoyl-CoA  (cytosol)
   Genes: g6385_t1

102. Acyl-CoA dehydrogenase (12:3(5Z,8Z,11Z)) (ACOADH123_5Z8Z11Z_m)
   (5Z,8Z,11Z)-dodecatrienoyl-CoA + FAD, oxidized -> (2E,5Z,8Z,11Z)-dodecatetraenoyl-CoA + FADH2, reduced  (cytosol)
   Genes: g7013_t1

103. Enoyl-CoA hydratase (12:4(2E,5Z,8Z,11Z)) (ECH124_2E5Z8Z11Z_m)
   (2E,5Z,8Z,11Z)-dodecatetraenoyl-CoA + H2O -> 3-hydroxy-(5Z,8Z,11Z)-dodecatrienoyl-CoA  (cytosol)
   Genes: g7699_t1 or g7884_t1

104. 3-hydroxacyl-CoA dehydrogenase (12:3 3-hydroxy-(5Z,8Z,11Z)) (HADH123_3H5Z8Z11Z_m)
   3-hydroxy-(5Z,8Z,11Z)-dodecatrienoyl-CoA + NAD+ -> 3-oxo-(5Z,8Z,11Z)-dodecatrienoyl-CoA + H+ + NADH  (cytosol)
   Genes: g6462_t1 or g7699_t1

105. Beta-ketoacyl CoA thiolase (12:3 3-oxo-(5Z,8Z,11Z)) (KAT123_3OXO5Z8Z11Z_m)
   3-oxo-(5Z,8Z,11Z)-dodecatrienoyl-CoA + CoA -> Acetyl-CoA + (3Z,6Z,9Z)-decatrienoyl-CoA  (cytosol)
   Genes: g6385_t1

106. Delta-3(Z)-Delta-2(E)-enoyl-CoA isomerase (10:3(3Z,6Z,9Z)) (ECOAI103_3Z6Z9Z_m)
   (3Z,6Z,9Z)-decatrienoyl-CoA -> (2E,6Z,9Z)-decatrienoyl-CoA  (cytosol)
   Genes: g2240_t1

107. Enoyl-CoA hydratase (10:3(2E,6Z,9Z)) (ECH103_2E6Z9Z_m)
   (2E,6Z,9Z)-decatrienoyl-CoA + H2O -> 3-hydroxy-(6Z,9Z)-decadienoyl-CoA  (cytosol)
   Genes: g7699_t1 or g7884_t1

108. 3-hydroxacyl-CoA dehydrogenase (10:2 3-hydroxy-(6Z,9Z)) (HADH102_3H6Z9Z_m)
   3-hydroxy-(6Z,9Z)-decadienoyl-CoA + NAD+ -> 3-oxo-(6Z,9Z)-decadienoyl-CoA + H+ + NADH  (cytosol)
   Genes: g6462_t1 or g7699_t1

109. Beta-ketoacyl CoA thiolase (10:2 3-oxo-(6Z,9Z)) (KAT102_3OXO6Z9Z_m)
   3-oxo-(6Z,9Z)-decadienoyl-CoA + CoA -> Acetyl-CoA + (4Z,7Z)-octadienoyl-CoA  (cytosol)
   Genes: g6385_t1

110. Acyl-CoA dehydrogenase (8:2(4Z,7Z)) (ACOADH82_4Z7Z_m)
   FAD, oxidized + (4Z,7Z)-octadienoyl-CoA -> FADH2, reduced + (2E,4Z,7Z)-octatrienoyl-CoA  (cytosol)
   Genes: g7013_t1

111. 2,4-dienoyl-CoA reductase (NADPH) (8:3(2E,4Z,7Z)) (DECOAR83_2E4Z7Z_m)
   H+ + NADPH + (2E,4Z,7Z)-octatrienoyl-CoA -> NADP+ + (3E,7Z)-octadienoyl-CoA  (cytosol)
   Genes: g908_t1

112. Delta-3(Z)-Delta-2(E)-enoyl-CoA isomerase (8:2(3E,7Z)) (ECOAI82_3E7Z_m)
   (3E,7Z)-octadienoyl-CoA -> (2E,7Z)-octadienoyl-CoA  (cytosol)
   Genes: g2240_t1 or g5741_t1

113. Enoyl-CoA hydratase (8:2(2E,7Z)) (ECH82_2E7Z_m)
   H2O + (2E,7Z)-octadienoyl-CoA -> 3-hydroxy-(7Z)-octenoyl-CoA  (cytosol)
   Genes: g7699_t1 or g7884_t1

114. 3-hydroxacyl-CoA dehydrogenase (8:1 3-hydroxy-(7Z)) (HADH81_3H7Z_m)
   3-hydroxy-(7Z)-octenoyl-CoA + NAD+ -> 3-oxo-(7Z)-octenoyl-CoA + H+ + NADH  (cytosol)
   Genes: g6462_t1 or g7699_t1

115. Beta-ketoacyl CoA thiolase (8:1 3-oxo-(7Z)) (KAT81_3OXO7Z_m)
   3-oxo-(7Z)-octenoyl-CoA + CoA -> Acetyl-CoA + (5Z)-hexenoyl-CoA  (cytosol)
   Genes: g6385_t1

116. Acyl-CoA dehydrogenase (6:1(5Z)) (ACOADH61_5Z_m)
   FAD, oxidized + (5Z)-hexenoyl-CoA -> FADH2, reduced + (2E,5Z)-hexadienoyl-CoA  (cytosol)
   Genes: g7013_t1

117. Enoyl-CoA hydratase (6:2(2E,5Z)) (ECH62_2E5Z_m)
   H2O + (2E,5Z)-hexadienoyl-CoA -> 3-hydroxy-(5Z)-hexenoyl-CoA  (cytosol)
   Genes: g7699_t1 or g7884_t1

118. 3-hydroxacyl-CoA dehydrogenase (6:1 3-hydroxy-(5Z)) (HADH61_3H5Z_m)
   3-hydroxy-(5Z)-hexenoyl-CoA + NAD+ -> 3-oxo-(5Z)-hexenoyl-CoA + H+ + NADH  (cytosol)
   Genes: g6462_t1 or g7699_t1

119. Beta-ketoacyl CoA thiolase (6:1 3-oxo-(5Z)) (KAT61_3OXO5Z_m)
   3-oxo-(5Z)-hexenoyl-CoA + CoA -> Acetyl-CoA + Vinylacetyl-CoA  (cytosol)
   Genes: g6385_t1